(R)-pantothenate biosynthesis in Algibacter pectinivorans

Class: Cofactor biosynthesis. Proteins placed by automatic annotation (unreviewed entries).

Sub-pathway: (R)-pantoate from 3-methyl-2-oxobutanoate
Step 1 of 2: 3-methyl-2-oxobutanoate hydroxymethyltransferase (EC 2.1.2.11). Genes: panB (SAMN04487987_110115, A0A1I1RNH7)
  (6R)-5,10-methylene-5,6,7,8-tetrahydrofolate + 3-methyl-2-oxobutanoate + H2O = 2-dehydropantoate + (6S)-5,6,7,8-tetrahydrofolate [RHEA:11824]

Sub-pathway: beta-alanine from L-aspartate
Step 1 of 1: aspartate 1-decarboxylase (EC 4.1.1.11). Genes: panD (SAMN04487987_10279, A0A1I1N7W9)
  L-aspartate + H(+) = beta-alanine + CO2 [RHEA:19497]

Sub-pathway: (R)-pantothenate from (R)-pantoate and beta-alanine
Step 1 of 1: pantoate--beta-alanine ligase (AMP-forming) (EC 6.3.2.1). Genes: panC (SAMN04487987_10280, A0A1I1N805)
  (R)-pantoate + beta-alanine + ATP = (R)-pantothenate + AMP + diphosphate + H(+) [RHEA:10912]
